Organism: Setaria viridis
Source: MapMan bin assignment (PLAZA 5.0)

Genes assigned to this bin (2):
- LOC117864058 (kinesin-like protein KIN-14H)
- Sevir.2G000700

MapMan bin: Cell cycle organisation > cytokinesis > preprophase microtubule organization > microtubule-based motor protein (Kinesin-14)
Identifier: 13.4.1.6
Parent bin: Cell cycle organisation > cytokinesis > preprophase microtubule organization
